Protein lipoylation via exogenous pathway in Ectothiorhodospira marina

Class: Protein modification. Proteins placed by automatic annotation (unreviewed entries).

Other members. Genes: SAMN05444515_10991 (A0A1H7MGL4)
